Pyridoxal 5'-phosphate biosynthesis in Actinoplanes octamycinicus

Class: Cofactor biosynthesis. Proteins placed by automatic annotation (unreviewed entries).

Member: pyridoxal 5'-phosphate synthase (glutamine hydrolyzing) (EC 4.3.3.6). Genes: pdxS (BJY16_009004, A0A7W7MDA4)
  aldehydo-D-ribose 5-phosphate + D-glyceraldehyde 3-phosphate + L-glutamine = pyridoxal 5'-phosphate + L-glutamate + phosphate + 3 H2O + H(+) [RHEA:31507]
Member: pyridoxal 5'-phosphate synthase (glutamine hydrolyzing) (EC 4.3.3.6); glutaminase (EC 3.5.1.2). Genes: pdxT (BJY16_009003, A0A7W7H7Y7)
  aldehydo-D-ribose 5-phosphate + D-glyceraldehyde 3-phosphate + L-glutamine = pyridoxal 5'-phosphate + L-glutamate + phosphate + 3 H2O + H(+) [RHEA:31507]
  L-glutamine + H2O = L-glutamate + NH4(+) [RHEA:15889]
